Organism: Channa argus. Proteins placed by automatic annotation (unreviewed entries).

Member: gluconokinase (EC 2.7.1.12). Genes: EXN66_Car011391 (A0A6G1PZL7)
  D-gluconate + ATP = 6-phospho-D-gluconate + ADP + H(+) [RHEA:19433]

Pathway: D-gluconate degradation (carbohydrate acid metabolism) in Channa argus.
